# Systemic lupus erythematosus - Peromyscus maniculatus bairdii (prairie deer mouse)
KEGG pathway pmav05322
Organism: Peromyscus maniculatus bairdii (prairie deer mouse) (Eukaryotes > Animals > Mammals > Rodents)
Genes are placed on KEGG's reference pathway by orthology. The organism may not use every step.
Only part of this genome's gene assignments is listed here.
Class: Human Diseases > Immune disease

Systemic lupus erythematosus (SLE) is a prototypic autoimmune disease characterised by the production of IgG autoantibodies that are specific for self-antigens, such as DNA, nuclear proteins and certain cytoplasmic components, in association with a diverse array of clinical manifestations. The primary pathological findings in patients with SLE are those of inflammation, vasculitis, immune complex deposition, and vasculopathy. Immune complexes comprising autoantibody and self-antigen is deposited particulary in the renal glomeruli and mediate a systemic inflammatory response by activating complement or via Fc{gamma}R-mediated neutrophil and macrophage activation. Activation of complement (C5) leads to injury both through formation of the membrane attack complex (C5b-9) or by generation of the anaphylatoxin and cell activator C5a. Neutrophils and macrophages cause tissue injury by the release of oxidants and proteases.

Interactions and regulation (reference wiring, genes placed by orthology):
- The complex of C1s + C1qa/C1qb + C1r activates C2.
- C2 activates 102910862 [C3].

Genes:
- 102919621: cathepsin G [K01319; EC 3.4.21.20]
- C1r (102920669): complement component 1, r subcomponent [K01330; EC 3.4.21.41]
- C1s (102920982): complement component 1, s subcomponent [K01331; EC 3.4.21.42]
- C2 (102911788): complement component 2 [K01332; EC 3.4.21.43]
- Tnf (102917922): tumor necrosis factor superfamily, member 2 [K03156]
- Cd40lg (102919953): (RefSeq) CD40 ligand [K03161]
- C1qa (102920722): complement C1q subcomponent subunit A [K03986]
- C1qb (121827419): complement C1q subcomponent subunit B [K03987]
- 102910862: complement C3 isoform X1 [K03990]
- C5 (102918909): complement component 5 [K03994]
- C6 (102915918): complement component 6 [K03995]
- C7 (102915295): complement component 7 [K03996]
- C8a (102916744): complement component 8 subunit alpha [K03997]
- C8b (102916428): complement component 8 subunit beta [K03998]
- C8g (102925270): complement component 8 subunit gamma [K03999]
- C9 (102915660): complement component 9 [K04000]
- Ifng (102918129): interferon gamma [K04687]
- Grin2a (102913244): glutamate receptor ionotropic, NMDA 2A [K05209]
- Il10 (102919059): interleukin 10 [K05443]
- Actn1 (102910935): actinin alpha 1/4 [K05699]
- Actn4 (102927637): actinin alpha 1/4 [K05699]
- 102915752: low affinity immunoglobulin gamma Fc receptor III [K06463]
- Cd28 (102904203): (RefSeq) T-cell-specific surface glycoprotein CD28 [K06470]
- 102915232: low affinity immunoglobulin gamma Fc receptor II-a [K06472]
- Trim21 (102923147): tripartite motif-containing protein 21 [K10651; EC 2.3.2.27]
- Snrpb (102926224): small nuclear ribonucleoprotein B and B' [K11086]
- Snrpd1 (102906471): small nuclear ribonucleoprotein D1 [K11087]
- Snrpd3 (102925998): small nuclear ribonucleoprotein D3 [K11088]
- Ro60 (102926787): 60 kDa SS-A/Ro ribonucleoprotein [K11089]
- Ssb (102925325): lupus La protein [K11090]
- 102902961: histone H2A type 1-B [K11251]
- 102903639: histone H2A type 1-B [K11251]
- 102903954: histone H2A type 1-B [K11251]
- 102904968: histone H2A type 2-B [K11251]
- H2az2 (102905332): (RefSeq) histone H2A.V isoform X1 [K11251]
- H2ac20 (102905600): (RefSeq) histone H2A type 2-C [K11251]
- 102905818: histone H2A type 1-B [K11251]
- 102905913: histone H2A type 2-A [K11251]
- 102906129: histone H2A type 1-H-like [K11251]
- 102911393: histone H2A type 1-B [K11251]
- H2ax (102913558): (RefSeq) histone H2AX [K11251]
- 102919034: histone H2A.Z [K11251]
- H2aj (102920404): (RefSeq) histone H2A.J [K11251]
- H2ac1 (102922830): (RefSeq) histone H2A type 1-A [K11251]
- Macroh2a2 (102923456): (RefSeq) core histone macro-H2A.2 [K11251]
- H2ac25 (102923995): (RefSeq) histone H2A type 3 [K11251]
- Macroh2a1 (102925244): (RefSeq) core histone macro-H2A.1 isoform X1 [K11251]
- H2az1 (102926407): (RefSeq) histone H2A.Z [K11251]
- H2ac4 (102926771): (RefSeq) histone H2A type 1-B\/E [K11251]
- 102928052: histone H2A type 1-B [K11251]
- 102928637: histone H2A type 1-H [K11251]
- 121825676: histone H2A-Bbd type 1-like [K11251]
- 121829666: histone H2A type 1-B [K11251]
- 121830560: histone H2A type 2-A [K11251]
- 143270688: histone H2A-Bbd type 2\/3-like [K11251]
- 143270724: histone H2A-Bbd type 2\/3-like [K11251]
- 143270755: histone H2A-Bbd type 2\/3-like [K11251]
- 143270756: histone H2A-Bbd type 2\/3-like [K11251]
- 143270761: histone H2A-Bbd type 2\/3-like [K11251]
- 143270779: histone H2A-Bbd type 2\/3-like [K11251]
- 143270840: histone H2A-Bbd type 2\/3-like [K11251]
- 143270911: histone H2A-Bbd type 2\/3-like [K11251]
- 143270915: histone H2A-Bbd type 2\/3-like [K11251]
- 143270968: histone H2A-Bbd type 2\/3-like [K11251]
- 143271040: histone H2A-Bbd type 2\/3-like [K11251]
- 143273417: histone H2A type 1-B [K11251]
- 143273427: histone H2A type 1-B [K11251]
- 143273432: histone H2A type 1-B [K11251]
- 102903136: histone H2B type 1-C\/E\/F\/G\/I-like [K11252]
- 102903562: histone H2B type 1-C\/E\/F\/G\/I [K11252]
- 102904272: histone H2B type 1-H [K11252]
- 102904887: histone H2B type 1-C\/E\/F\/G\/I [K11252]
- 102905112: histone H2B type 1-C\/E\/F\/G\/I [K11252]
- 102905283: histone H2B type 1-J [K11252]
- 102905512: histone H2B type 1-H [K11252]
- 102906438: histone H2B type 1-M [K11252]
- 102906526: histone H2B type 2-F [K11252]
- H2bc1 (102923770): (RefSeq) histone H2B type 1-A [K11252]
- 102924298: histone H2B type 3-B [K11252]
- 102924610: H2B.U histone 2 [K11252]
- 102927071: histone H2B type 1-B [K11252]
- 102927452: histone H2B type 1-C\/E\/F\/G\/I [K11252]
- 102928348: histone H2B type 1-K [K11252]
- 102928871: histone H2B type 1-C\/E\/F\/G\/I [K11252]
- 143273418: histone H2B type 1-C\/E\/F\/G\/I-like [K11252]
- 143273428: histone H2B type 1-C\/E\/F\/G\/I [K11252]
- 143273431: histone H2B type 1-C\/E\/F\/G\/I [K11252]
- 143273433: histone H2B type 1-C\/E\/F\/G\/I [K11252]
- 102903297: histone H3.3A-like [K11253]
- 102903868: histone H3.1 [K11253]
- H3-3a (102905120): (RefSeq) histone H3.3 [K11253]
- 102906221: histone H3 [K11253]
- 102909080: histone H3.3A-like [K11253]
- H3-3b (102909659): (RefSeq) histone H3.3 [K11253]
- H3c8 (102911701): (RefSeq) histone H3.1 [K11253]
- 102912194: histone H3.3A-like [K11253]
- 102913984: histone H3.3A-like [K11253]
- 102921823: histone H3.3A-like [K11253]
- 102922471: histone H3.3A-like [K11253]
- 102923849: histone H3.3A-like [K11253]
- H3-4 (102925157): (RefSeq) histone H3.1 [K11253]
- 102925368: histone H3.3A-like [K11253]
- 102927373: histone H3 [K11253]
- 102927699: histone H3.3A-like [K11253]
- 102928306: histone H3.3A-like [K11253]
- 102928841: histone H3.3A-like [K11253]
- 107400359: histone H3.3A-like [K11253]
- 121827948: histone H3.3C-like [K11253]
- 121829686: histone H3 [K11253]
- 143267362: histone H3.3A-like [K11253]
- 143268116: histone H3.3A-like [K11253]
- 143268841: histone H3.3A [K11253]
- 143272778: histone H3.3C-like [K11253]
- 143272782: histone H3.3C-like [K11253]
- 143273414: histone H3.1 [K11253]
- 143273415: histone H3 [K11253]
- 143273416: histone H3.1 [K11253]
- 143273430: histone H3 [K11253]
- 143273435: histone H3 [K11253]
- H3c1 (143273436): (RefSeq) histone H3.1 [K11253]
- 143273915: histone H3 [K11253]
- 143273916: histone H3 [K11253]
- 102906953: histone H4 [K11254]
- 102911145: histone H4 [K11254]
- 102920653: histone H4 [K11254]
- H4c16 (102920702): (RefSeq) histone H4 [K11254]
- 102921569: histone H4 [K11254]
- H4c1 (102925535): (RefSeq) histone H4 [K11254]
- 102926458: histone H4 [K11254]
- 102928271: histone H4 [K11254]
- H4c14 (121830239): (RefSeq) histone H4 [K11254]
- 143266723: histone H4 [K11254]
- 143273419: histone H4 [K11254]
- 143273429: histone H4 [K11254]
- 143273434: histone H4 [K11254]
